Oxidative phosphorylation in Sphingomonas jinjuensis

Class: Energy metabolism. Proteins placed by automatic annotation (unreviewed entries).

Member: cytochrome-c oxidase (EC 7.1.1.9). Genes: GGQ80_002911 (A0A840FH00), GGQ80_001784 (A0A840FIT9)
  4 Fe(II)-[cytochrome c] + O2 + 8 H(+)(in) = 4 Fe(III)-[cytochrome c] + 2 H2O + 4 H(+)(out) [RHEA:11436]
